# DNA damage response > base excision repair (BER)

Organism: Glycine max
Source: MapMan bin assignment (PLAZA 5.0)

DNA damage response > base excision repair (BER) > formamidopyrimidine-DNA glycosylase (FPG1) (1):
LOC100806161

DNA damage response > base excision repair (BER) > apurinic/apyrimidinic (AP) endonuclease activities (4):
- LOC100781120 (DNA-(apurinic or apyrimidinic site) endonuclease 2)
- LOC100817167 (DNA-(apurinic or apyrimidinic site) endonuclease)
- LOC100811022 (DNA-(apurinic or apyrimidinic site) endonuclease 2)
- LOC100776653 (DNA-(apurinic or apyrimidinic site) endonuclease, chloroplastic)

DNA damage response > base excision repair (BER) > bifunctional glycosylase-lyase and endonuclease (NTH) (3):
Glyma.12G053100, LOC100805799, LOC100818398

DNA damage response > base excision repair (BER) > oxoguanine DNA glycosylase (OGG1) (1):
LOC100789749

DNA damage response > base excision repair (BER) > methyladenine-DNA glycosylase (MAG) (1):
LOC100813424

DNA damage response > base excision repair (BER) > bifunctional DNA glycosylase/lyase (ROS1) (4):
LOC100788292, LOC100783992, LOC100787368, LOC100779756

DNA damage response > base excision repair (BER) > DNA ligase (LIG1) (1):
LOC100783155

DNA damage response > base excision repair (BER) > DNA phosphatase (ZDP) (2):
LOC100796730 LOC100788501

DNA damage response > base excision repair (BER) > DNA repair protein (XRCC1) (2):
LOC100780160, LOC100818448

DNA damage response > base excision repair (BER) > flap structure-specific endonuclease (FEN1) (2):
LOC100792878, LOC100808044

DNA damage response > base excision repair (BER) > uracil repair DNA glycosylase (UNG) (3):
- LOC100818039 (uracil-DNA glycosylase, mitochondrial)
- LOC100818241 (uracil-DNA glycosylase, mitochondrial)
- LOC102664624 (uracil-DNA glycosylase, mitochondrial)

Identifier: 14.5
Parent bin: DNA damage response
Child terms with annotated genes: DNA damage response > base excision repair (BER) > formamidopyrimidine-DNA glycosylase (FPG1) (1); DNA damage response > base excision repair (BER) > apurinic/apyrimidinic (AP) endonuclease activities (4); DNA damage response > base excision repair (BER) > bifunctional glycosylase-lyase and endonuclease (NTH) (3); DNA damage response > base excision repair (BER) > oxoguanine DNA glycosylase (OGG1) (1); DNA damage response > base excision repair (BER) > methyladenine-DNA glycosylase (MAG) (1); DNA damage response > base excision repair (BER) > bifunctional DNA glycosylase/lyase (ROS1) (4); DNA damage response > base excision repair (BER) > DNA ligase (LIG1) (1); DNA damage response > base excision repair (BER) > DNA phosphatase (ZDP) (2); DNA damage response > base excision repair (BER) > DNA repair protein (XRCC1) (2); DNA damage response > base excision repair (BER) > flap structure-specific endonuclease (FEN1) (2); DNA damage response > base excision repair (BER) > uracil repair DNA glycosylase (UNG) (3)
